L-glutamate biosynthesis via GLT pathway in Rhizopus stolonifer

Class: Amino-acid biosynthesis. Proteins placed by automatic annotation (unreviewed entries).

Sub-pathway: L-glutamate from 2-oxoglutarate and L-glutamine (NAD(+) route)
Step 1 of 1: glutamate synthase (NADH) (EC 1.4.1.14). Genes: GLT1_5 (CU098_007962, A0A367KVQ7)
  2 L-glutamate + NAD(+) = L-glutamine + 2-oxoglutarate + NADH + H(+) [RHEA:13753]

Sub-pathway: L-glutamate from 2-oxoglutarate and L-glutamine (NADP(+) route)
Step 1 of 1: glutamate synthase (NADPH) (EC 1.4.1.13); glutamate synthase (NADH) (EC 1.4.1.14). Genes: GLT1_3 (CU098_003311, A0A367KNX0), GLT1_4 (CU098_005603, A0A367KPL8)
  2 L-glutamate + NADP(+) = L-glutamine + 2-oxoglutarate + NADPH + H(+) [RHEA:15501]
  2 L-glutamate + NAD(+) = L-glutamine + 2-oxoglutarate + NADH + H(+) [RHEA:13753]
